L-tryptophan biosynthesis in Pseudoalteromonas byunsanensis

Class: Amino-acid biosynthesis. Proteins placed by automatic annotation (unreviewed entries).

Sub-pathway: L-tryptophan from chorismate
Step 1 of 5: anthranilate synthase (EC 4.1.3.27). Genes: BIW53_12160 (A0A1S1N635)
  chorismate + L-glutamine = anthranilate + pyruvate + L-glutamate + H(+) [RHEA:21732]
Step 2 of 5: anthranilate phosphoribosyltransferase (EC 2.4.2.18). Genes: trpD (BIW53_12170, A0A1S1N157)
  N-(5-phospho-beta-D-ribosyl)anthranilate + diphosphate = 5-phospho-alpha-D-ribose 1-diphosphate + anthranilate [RHEA:11768]
Step 4 of 5: indole-3-glycerol-phosphate synthase (EC 4.1.1.48); phosphoribosylanthranilate isomerase (EC 5.3.1.24). Genes: trpF (BIW53_12175, A0A1S1N554)
  1-(2-carboxyphenylamino)-1-deoxy-D-ribulose 5-phosphate + H(+) = (1S,2R)-1-C-(indol-3-yl)glycerol 3-phosphate + CO2 + H2O [RHEA:23476]
  N-(5-phospho-beta-D-ribosyl)anthranilate = 1-(2-carboxyphenylamino)-1-deoxy-D-ribulose 5-phosphate [RHEA:21540]
Step 5 of 5: tryptophan synthase (EC 4.2.1.20). Genes: trpA (BIW53_12185, A0A1S1N471), trpB (BIW53_12180, A0A1S1N521)
  (1S,2R)-1-C-(indol-3-yl)glycerol 3-phosphate + L-serine = D-glyceraldehyde 3-phosphate + L-tryptophan + H2O [RHEA:10532]
